Vancomycin resistance - Streptococcus didelphis
KEGG pathway sdid01502
Organism: Streptococcus didelphis (Prokaryotes > Bacteria > Bacilli > Streptococcus)
The steps and any description are KEGG's general ones. This genome's genes are matched to them by orthology.
Only part of this genome's gene assignments is listed here.
Class: Human Diseases > Drug resistance: antimicrobial

Vancomycin (VCM) is a glycopeptide antibiotic agent that inhibits the synthesis of peptidolgycan in the production of bacterial cell walls. It is active in most Gram-positive bacteria and acts by binding to the D-Ala-D-Ala C-terminus of pentapeptide, thus blocking the addition of subunits to the peptidoglycan backbone. The resistance to VCM was first described among enterococci in the late 1980s in Europe. Subsequently, vancomycin-resistant enteococci (VRE) have been observed in many countries. The genes encoding resistance are carried on plasmids that can tranfer themselves from cell to cell and on tranponsons that can jump from plamids to the chromosome. Up to now, at least six resistance operon types are characterized, namely VanA, VanB, VanC, VanD, VanE and VanG. The VanA and VanB operons are detected on plasmids or in the chromosome, whereas the rest are found in the chromosome. In addition, Streptomyces, which is non-pathogenic, non-glycopeptide-producing actinomycete, also shows high-level resistance to VCM. In Streptomyces, novel genes (vanK and vanJ) are characterized with no counterparts found in the resistance clusters of pathogenic bacteria. The expression of vancomycin resistance pathway is induced by the VanS-VanR two component system, and D-Ala-D-Lac or D-Ala-D-Ser dipsipeptides are formed in place of D-Ala-D-Ala dipeptide. Thus, VCM cannot bind to pentadepsipeptide[D-Lac] or pentadepsipeptide[D-Ser]. The D-Ala-D-Lac variation shows high levels of resistance to VCM, especially in VanA type, wheras the D-Ala-D-Ser variation shows low levels of resistance. The modified pepidoglycan can interact with cross-linking enzymes (PBPs), thus cell wall is successfully formed.

[Genes]
* N1495_08450: D-alanyl-D-alanine carboxypeptidase family protein [K07260; EC 3.4.17.14]
